Organism: Phaseolus vulgaris
Source: PlantRegMap
Method: promoter motif matches that lie in conserved elements or pass the FunTFBS conservation filter

Targets with a functional binding site (FunTFBS) (5):
Phvul.001G110400, Phvul.003G258300, Phvul.006G178200, Phvul.006G202100, Phvul.009G013000

Targets with a motif in a conserved element (72):
Phvul.001G032100, Phvul.001G051300, Phvul.001G110300, Phvul.001G113200, Phvul.001G140900, Phvul.001G141500, Phvul.001G169700, Phvul.001G173600, Phvul.001G174700, Phvul.001G180800, Phvul.001G253500, Phvul.002G023600, Phvul.002G023700, Phvul.002G024500, Phvul.002G035500, Phvul.002G090500, Phvul.002G133000, Phvul.002G238100, Phvul.002G247000, Phvul.002G315500, Phvul.003G065900, Phvul.003G078700, Phvul.003G104100, Phvul.003G151200, Phvul.003G174700,
Phvul.003G192800, Phvul.003G199000, Phvul.003G236700, Phvul.003G281000, Phvul.004G029200, Phvul.004G067900, Phvul.004G069600, Phvul.004G140000, Phvul.004G157400, Phvul.004G157500, Phvul.004G171000, Phvul.005G010400, Phvul.005G068500, Phvul.005G136500, Phvul.006G157500, Phvul.006G188800, Phvul.006G208400, Phvul.007G010000, Phvul.007G046900, Phvul.007G085900, Phvul.007G092000, Phvul.007G184400, Phvul.007G204700, Phvul.007G230700, Phvul.008G093000,
Phvul.008G111900, Phvul.008G193700, Phvul.008G193800, Phvul.008G199900, Phvul.008G231900, Phvul.008G258800, Phvul.009G021200, Phvul.009G118100, Phvul.009G144200, Phvul.009G188800, Phvul.010G002000, Phvul.010G056400, Phvul.010G072700, Phvul.010G092700, Phvul.010G118700, Phvul.010G133500, Phvul.010G137100, Phvul.010G163500, Phvul.011G017500, Phvul.011G035800, Phvul.011G073000, Phvul.011G200200

Regulon: Phvul.005G134500 targets
